Betaine biosynthesis via choline pathway in Winslowiella iniecta

Class: Amine and polyamine biosynthesis. Proteins placed by automatic annotation (unreviewed entries).

Sub-pathway: betaine from betaine aldehyde
Step 1 of 1: betaine-aldehyde dehydrogenase (EC 1.2.1.8); choline dehydrogenase (EC 1.1.99.1). Genes: betA (NG42_07360, A0A0L7T6R0)
  betaine aldehyde + NAD(+) + H2O = glycine betaine + NADH + 2 H(+) [RHEA:15305]
  choline + A = betaine aldehyde + AH2 [RHEA:17433]
Step 1 of 1: betaine-aldehyde dehydrogenase (EC 1.2.1.8). Genes: betB (NG42_07365, A0A0L7T662)
  betaine aldehyde + NAD(+) + H2O = glycine betaine + NADH + 2 H(+) [RHEA:15305]
  betaine aldehyde + NADP(+) + H2O = glycine betaine + NADPH + 2 H(+) [RHEA:30067]

Not placed at a step:
Other members. Genes: betI (NG42_07370, A0A0L7T6B3)
